A KEGG organism pathway
Organism: Candidatus Puniceispirillum marinum (Prokaryotes > Bacteria > Alphaproteobacteria > Puniceispirillum)
Projected from a reference pathway through KEGG orthologs, so not all of it need apply to this organism.
Only part of this genome's gene assignments is listed here.

Reaction sequence 1:
1. Acetyl-CoA + Oxaloacetate <=> Citrate. Citrate + CoA <=> Acetyl-CoA + H2O + Oxaloacetate (R00351, EC 2.3.3.1). Catalysed by citrate synthase: SAR116_0504.
2. Citrate <=> cis-Aconitate. Citrate <=> cis-Aconitate + H2O (R01325, EC 4.2.1.3). Catalysed by aconitate hydratase: SAR116_1075.
3. cis-Aconitate <=> Isocitrate. Isocitrate <=> cis-Aconitate + H2O (R01900, EC 4.2.1.3). Catalysed by aconitate hydratase: SAR116_1075.
4. Isocitrate => Glyoxylate. Isocitrate <=> Succinate + Glyoxylate (R00479, EC 4.1.3.1). Catalysed by isocitrate/methylisocitrate lyase: SAR116_2473.
5. Acetyl-CoA + Glyoxylate <=> (S)-Malate. (S)-Malate + CoA <=> Acetyl-CoA + H2O + Glyoxylate (R00472, EC 2.3.3.9). Catalysed by malate synthase: SAR116_1669.
6. (S)-Malate <=> Oxaloacetate. (S)-Malate + NAD+ <=> Oxaloacetate + NADH + H+ (R00342, EC 1.1.1.37). Catalysed by malate dehydrogenase: SAR116_1831.

Reaction sequence 2 (genes listed for only part of it):
1. Propanoyl-CoA => (S)-Methylmalonyl-CoA. Reaction R01859.
2. (S)-Methylmalonyl-CoA => (R)-Methylmalonyl-CoA. (R)-Methylmalonyl-CoA <=> (S)-Methylmalonyl-CoA (R02765, EC 5.1.99.1). Catalysed by methylmalonyl-CoA/ethylmalonyl-CoA epimerase: SAR116_0158.
3. (R)-Methylmalonyl-CoA <=> Succinyl-CoA (R00833, EC 5.4.99.2). Catalysed by methylmalonyl-CoA mutase: SAR116_1400, SAR116_1401.

Further reactions:
* Acetyl-CoA => Acetoacetyl-CoA. 2 Acetyl-CoA <=> CoA + Acetoacetyl-CoA (R00238, EC 2.3.1.9). Catalysed by acetyl-CoA C-acetyltransferase: SAR116_0063.
* (R)-3-Hydroxybutanoyl-CoA => Crotonoyl-CoA. (R)-3-Hydroxybutanoyl-CoA <=> Crotonoyl-CoA + H2O (R03027, EC 4.2.1.55). Catalysed by 3-hydroxybutyryl-CoA dehydratase: SAR116_0925.
* (2S)-Ethylmalonyl-CoA <=> (2R)-Ethylmalonyl-CoA (R09979, EC 5.1.99.1). Catalysed by methylmalonyl-CoA/ethylmalonyl-CoA epimerase: SAR116_0158.
* 2-Phosphoglycolate => Glycolate. 2-Phosphoglycolate + H2O <=> Glycolate + Orthophosphate (R01334, EC 3.1.3.18). Catalysed by phosphoglycolate phosphatase: SAR116_2166.
* Glycolate + Oxygen <=> Glyoxylate + Hydrogen peroxide (R00475, EC 1.1.3.15). Catalysed by glycolate dehydrogenase FAD-linked subunit: SAR116_0726; glycolate dehydrogenase FAD-binding subunit: SAR116_0725; glycolate dehydrogenase iron-sulfur subunit: SAR116_0724.
* Glyoxylate + L-Glutamate => 2-Oxoglutarate + Glycine. Glycine + 2-Oxoglutarate <=> Glyoxylate + L-Glutamate (R00372, EC 2.6.1.44). Catalysed by alanine-glyoxylate transaminase / serine-glyoxylate transaminase / serine-pyruvate transaminase: SAR116_1214.
* Glyoxylate => Glycine. L-Alanine + Glyoxylate <=> Pyruvate + Glycine (R00369, EC 2.6.1.44). Catalysed by alanine-glyoxylate transaminase / serine-glyoxylate transaminase / serine-pyruvate transaminase: SAR116_1214.
* Glycine => L-Serine. 5,10-Methylenetetrahydrofolate + Glycine + H2O <=> Tetrahydrofolate + L-Serine (R00945, EC 2.1.2.1). Catalysed by glycine hydroxymethyltransferase: SAR116_0161.
* L-Serine + Glyoxylate <=> Hydroxypyruvate + Glycine (R00588, EC 2.6.1.45). Catalysed by alanine-glyoxylate transaminase / serine-glyoxylate transaminase / serine-pyruvate transaminase: SAR116_1214.
* Hydroxypyruvate => D-Glycerate. D-Glycerate + NAD+ <=> Hydroxypyruvate + NADH + H+ (R01388, EC 1.1.1.26, 1.1.1.81). Catalysed by glyoxylate reductase: SAR116_1568; glyoxylate/hydroxypyruvate reductase: SAR116_1484.
* Hydroxypyruvate => D-Glycerate. D-Glycerate + NADP+ <=> Hydroxypyruvate + NADPH + H+ (R01392, EC 1.1.1.79, 1.1.1.81). Catalysed by glyoxylate/hydroxypyruvate reductase: SAR116_1484.
* Glycine => Ammonia. Glycine + Tetrahydrofolate + NAD+ <=> 5,10-Methylenetetrahydrofolate + Ammonia + CO2 + NADH + H+ (R01221, EC 1.4.1.27). Catalysed by glycine cleavage system P protein (glycine dehydrogenase): SAR116_1346; dihydrolipoyl dehydrogenase: SAR116_0208, SAR116_1836; glycine cleavage system T protein (aminomethyltransferase): SAR116_0235, SAR116_1344; glycine cleavage system H protein: SAR116_1345.
* Formate <=> CO2. Formate + NAD+ <=> H+ + CO2 + NADH (R00519, EC 1.17.1.9). Catalysed by formate dehydrogenase major subunit: SAR116_0082; formate dehydrogenase beta subunit: SAR116_0083.
* Glycolate <=> Glyoxylate. Glycolate + NADP+ <=> Glyoxylate + NADPH + H+ (R00465, EC 1.1.1.79). Catalysed by glyoxylate/hydroxypyruvate reductase: SAR116_1484.
* Glycolate => Glyoxylate. Glycolate + Acceptor <=> Glyoxylate + Reduced acceptor (R00476, EC 1.1.99.14). Catalysed by glycolate dehydrogenase FAD-linked subunit: SAR116_0726; glycolate dehydrogenase FAD-binding subunit: SAR116_0725; glycolate dehydrogenase iron-sulfur subunit: SAR116_0724.
* Glycolate <=> Glyoxylate. Glycolate + NAD+ <=> Glyoxylate + NADH + H+ (R00717, EC 1.1.1.26). Catalysed by glyoxylate reductase: SAR116_1568.
* L-Glutamate => L-Glutamine. ATP + L-Glutamate + Ammonia <=> ADP + Orthophosphate + L-Glutamine (R00253, EC 6.3.1.2). Catalysed by glutamine synthetase: SAR116_0106, SAR116_0113, SAR116_2030, SAR116_2038.
* D-Glycerate => 2-Phospho-D-glycerate. D-Glycerate + ATP <=> 2-Phospho-D-glycerate + ADP (R08572, EC 2.7.1.165). Catalysed by glycerate 2-kinase: SAR116_2472.
* Acetate => Acetyl-CoA. ATP + Acetate + CoA <=> AMP + Diphosphate + Acetyl-CoA (R00235, EC 6.2.1.1). Catalysed by acetyl-CoA synthetase: SAR116_1878.
* 4-Hydroxy-2-oxoglutarate <=> Pyruvate + Glyoxylate (R00470, EC 4.1.3.42). Catalysed by 2-dehydro-3-deoxyphosphogluconate aldolase / (4S)-4-hydroxy-2-oxoglutarate aldolase: SAR116_1989.
* N-Formylderivatives => Formate. Formamide + H2O <=> Formate + Ammonia (R00524, EC 3.5.1.49). Catalysed by formamidase: SAR116_1711.
* meso-Tartaric acid <=> 2-Hydroxy-3-oxosuccinate. meso-Tartaric acid + NAD+ <=> 2-Hydroxy-3-oxosuccinate + NADH + H+ (R02545, EC 1.1.1.93). Catalysed by tartrate dehydrogenase/decarboxylase / D-malate dehydrogenase: SAR116_0317, SAR116_1679.
* (R,R)-Tartaric acid <=> 2-Hydroxy-3-oxosuccinate. (R,R)-Tartaric acid + NAD+ <=> 2-Hydroxy-3-oxosuccinate + NADH + H+ (R06180, EC 1.1.1.93). Catalysed by tartrate dehydrogenase/decarboxylase / D-malate dehydrogenase: SAR116_0317, SAR116_1679.

This pathway is Glyoxylate and dicarboxylate metabolism - Candidatus Puniceispirillum marinum.
KEGG pathway apb00630
Class: Metabolism > Carbohydrate metabolism

Modules complete in this genome:
* Glyoxylate cycle (M00012)
* Glycine cleavage system (M00621)
